N(7)-methylguanine-tRNA biosynthesis in Bifidobacterium olomucense

Class: tRNA modification. Proteins placed by automatic annotation (unreviewed entries).

Member: tRNA (guanine(46)-N(7))-methyltransferase (EC 2.1.1.33). Genes: trmB (G1C97_0090, A0A7Y0HVF1)
  guanosine(46) in tRNA + S-adenosyl-L-methionine = N(7)-methylguanosine(46) in tRNA + S-adenosyl-L-homocysteine [RHEA:42708]
